A KEGG organism pathway
Organism: Jeotgalibacillus malaysiensis (Prokaryotes > Bacteria > Bacilli > Jeotgalibacillus)
Genes are placed on KEGG's reference pathway by orthology. The organism may not use every step.

Reaction sequence 1
(1) GTP => 2,5-Diamino-6-(5-phospho-D-ribosylamino)pyrimidin-4(3H)-one. GTP + 4 H2O <=> Formate + 2,5-Diamino-6-(5-phospho-D-ribosylamino)pyrimidin-4(3H)-one + 2 Orthophosphate (R00425, EC 3.5.4.25). Catalysed by 3,4-dihydroxy 2-butanone 4-phosphate synthase / GTP cyclohydrolase II: JMA_18890.
(2) 2,5-Diamino-6-(5-phospho-D-ribosylamino)pyrimidin-4(3H)-one => 5-Amino-6-(5'-phosphoribosylamino)uracil. 2,5-Diamino-6-(5-phospho-D-ribosylamino)pyrimidin-4(3H)-one + H2O <=> 5-Amino-6-(5'-phosphoribosylamino)uracil + Ammonia (R03459, EC 3.5.4.26). Catalysed by diaminohydroxyphosphoribosylaminopyrimidine deaminase / 5-amino-6-(5-phosphoribosylamino)uracil reductase: JMA_18910.
(3) 5-Amino-6-(5'-phosphoribosylamino)uracil => 5-Amino-6-(5'-phospho-D-ribitylamino)uracil. 5-Amino-6-(5'-phospho-D-ribitylamino)uracil + NADP+ <=> 5-Amino-6-(5'-phosphoribosylamino)uracil + NADPH + H+ (R03458, EC 1.1.1.193). Catalysed by diaminohydroxyphosphoribosylaminopyrimidine deaminase / 5-amino-6-(5-phosphoribosylamino)uracil reductase: JMA_18910.
(4) 5-Amino-6-(5'-phospho-D-ribitylamino)uracil => 5-Amino-6-(1-D-ribitylamino)uracil. 5-Amino-6-(5'-phospho-D-ribitylamino)uracil + H2O <=> 5-Amino-6-(1-D-ribitylamino)uracil + Orthophosphate (R07280, EC 3.1.3.104). Catalysed by 5-amino-6-(5-phospho-D-ribitylamino)uracil phosphatase: JMA_13940, JMA_31950.
(5) New starting compound: D-Ribulose 5-phosphate => L-3,4-Dihydroxybutan-2-one 4-phosphate. D-Ribulose 5-phosphate <=> L-3,4-Dihydroxybutan-2-one 4-phosphate + Formate (R07281, EC 4.1.99.12). Catalysed by 3,4-dihydroxy 2-butanone 4-phosphate synthase / GTP cyclohydrolase II: JMA_18890.
(6) 5-Amino-6-(1-D-ribitylamino)uracil + L-3,4-Dihydroxybutan-2-one 4-phosphate => 6,7-Dimethyl-8-(D-ribityl)lumazine. 5-Amino-6-(1-D-ribitylamino)uracil + L-3,4-Dihydroxybutan-2-one 4-phosphate <=> 6,7-Dimethyl-8-(D-ribityl)lumazine + 2 H2O + Orthophosphate (R04457, EC 2.5.1.78). Catalysed by 6,7-dimethyl-8-ribityllumazine synthase: JMA_18880.
(7) 6,7-Dimethyl-8-(D-ribityl)lumazine => Riboflavin. 2 6,7-Dimethyl-8-(D-ribityl)lumazine <=> Riboflavin + 5-Amino-6-(1-D-ribitylamino)uracil (R00066, EC 2.5.1.9). Catalysed by riboflavin synthase: JMA_18900.
(8) Riboflavin => FMN. ATP + Riboflavin <=> ADP + FMN (R00549, EC 2.7.1.26). Catalysed by riboflavin kinase / FMN adenylyltransferase: JMA_17270.
(9) FMN => FAD. ATP + FMN <=> Diphosphate + FAD (R00161, EC 2.7.7.2). Catalysed by riboflavin kinase / FMN adenylyltransferase: JMA_17270.

Further reactions
FMN => Reduced FMN. Reduced FMN + NADP+ <=> FMN + NADPH + H+ (R05706, EC 1.5.1.38). Catalysed by FMN reductase (NADPH): JMA_12770.
Dimethylallyl diphosphate => Dimethylallyl phosphate. Dimethylallyl diphosphate + H2O <=> Dimethylallyl phosphate + Orthophosphate (R12896, EC 3.6.1.-). Catalysed by ADP-ribose diphosphatase: JMA_20430.
Prenol => Dimethylallyl phosphate. Prenol + ATP <=> Dimethylallyl phosphate + ADP (R12897, EC 2.7.1.-). Catalysed by hydroxyethylthiazole kinase: JMA_10720.

The pathway described above: Riboflavin metabolism - Jeotgalibacillus malaysiensis
KEGG pathway jeo00740
Class: Metabolism > Metabolism of cofactors and vitamins

Modules complete in this genome
Riboflavin biosynthesis, plants and bacteria, GTP => riboflavin/FMN/FAD (M00125)
